1-deoxy-D-xylulose 5-phosphate biosynthesis in Segatella baroniae B14

Class: Metabolic intermediate biosynthesis. Proteins placed by automatic annotation (unreviewed entries).

Sub-pathway: 1-deoxy-D-xylulose 5-phosphate from D-glyceraldehyde 3-phosphate and pyruvate
Step 1 of 1: 1-deoxy-D-xylulose-5-phosphate synthase (EC 2.2.1.7). Genes: dxs (PBR_1763, D8DYE2)
  D-glyceraldehyde 3-phosphate + pyruvate + H(+) = 1-deoxy-D-xylulose 5-phosphate + CO2 [RHEA:12605]

Not placed at a step:
Other members. Genes: PBR_0970 (D8DXC2)
